Organism: Allofrancisella guangzhouensis. Proteins placed by automatic annotation (unreviewed entries).

Member: D-alanine--D-alanine ligase (EC 6.3.2.4). Genes: ddl (SD28_01730, A0A0A8E8J1)
  2 D-alanine + ATP = D-alanyl-D-alanine + ADP + phosphate + H(+) [RHEA:11224]
Member: UDP-N-acetylmuramate dehydrogenase (EC 1.3.1.98). Genes: murB (SD28_07605, A0A0A8E648)
  UDP-N-acetyl-alpha-D-muramate + NADP(+) = UDP-N-acetyl-3-O-(1-carboxyvinyl)-alpha-D-glucosamine + NADPH + H(+) [RHEA:12248]
Member: glutamate racemase (EC 5.1.1.3). Genes: murI (SD28_04295, A0A0A8E3U8)
  L-glutamate = D-glutamate [RHEA:12813]
Member: UDP-N-acetylmuramoyl-L-alanine--D-glutamate ligase (EC 6.3.2.9). Genes: murD (SD28_07210, A0A0A8E5X4)
  UDP-N-acetyl-alpha-D-muramoyl-L-alanine + D-glutamate + ATP = UDP-N-acetyl-alpha-D-muramoyl-L-alanyl-D-glutamate + ADP + phosphate + H(+) [RHEA:16429]
Member: UDP-N-acetylmuramate--L-alanine ligase (EC 6.3.2.8). Genes: murC (SD28_01020, A0A0A8E855)
  UDP-N-acetyl-alpha-D-muramate + L-alanine + ATP = UDP-N-acetyl-alpha-D-muramoyl-L-alanine + ADP + phosphate + H(+) [RHEA:23372]
Member: peptidoglycan glycosyltransferase (EC 2.4.99.28). Genes: ftsW (SD28_07205, A0A0A8E738)
  [GlcNAc-(1->4)-Mur2Ac(oyl-L-Ala-gamma-D-Glu-L-Lys-D-Ala-D-Ala)](n)-di-trans,octa-cis-undecaprenyl diphosphate + beta-D-GlcNAc-(1->4)-Mur2Ac(oyl-L-Ala-gamma-D-Glu-L-Lys-D-Ala-D-Ala)-di-trans,octa-cis-undecaprenyl diphosphate = [GlcNAc-(1->4)-Mur2Ac(oyl-L-Ala-gamma-D-Glu-L-Lys-D-Ala-D-Ala)](n+1)-di-trans,octa-cis-undecaprenyl diphosphate + di-trans,octa-cis-undecaprenyl diphosphate + H(+) [RHEA:23708]
Member: UDP-N-acetylmuramoyl-tripeptide--D-alanyl-D-alanine ligase (EC 6.3.2.10). Genes: murF (SD28_06005, A0A0A8EAL9)
  D-alanyl-D-alanine + UDP-N-acetyl-alpha-D-muramoyl-L-alanyl-gamma-D-glutamyl-meso-2,6-diaminopimelate + ATP = UDP-N-acetyl-alpha-D-muramoyl-L-alanyl-gamma-D-glutamyl-meso-2,6-diaminopimeloyl-D-alanyl-D-alanine + ADP + phosphate + H(+) [RHEA:28374]
Member: phospho-N-acetylmuramoyl-pentapeptide-transferase (EC 2.7.8.13). Genes: mraY (SD28_07215, A0A0A8E615)
  UDP-N-acetyl-alpha-D-muramoyl-L-alanyl-gamma-D-glutamyl-meso-2,6-diaminopimeloyl-D-alanyl-D-alanine + di-trans,octa-cis-undecaprenyl phosphate = di-trans,octa-cis-undecaprenyl diphospho-N-acetyl-alpha-D-muramoyl-L-alanyl-D-glutamyl-meso-2,6-diaminopimeloyl-D-alanyl-D-alanine + UMP [RHEA:28386]
Member: undecaprenyldiphospho-muramoylpentapeptide beta-N-acetylglucosaminyltransferase (EC 2.4.1.227). Genes: murG (SD28_06470, A0A0A8EAT5)
  di-trans,octa-cis-undecaprenyl diphospho-N-acetyl-alpha-D-muramoyl-L-alanyl-D-glutamyl-meso-2,6-diaminopimeloyl-D-alanyl-D-alanine + UDP-N-acetyl-alpha-D-glucosamine = di-trans,octa-cis-undecaprenyl diphospho-[N-acetyl-alpha-D-glucosaminyl-(1->4)]-N-acetyl-alpha-D-muramoyl-L-alanyl-D-glutamyl-meso-2,6-diaminopimeloyl-D-alanyl-D-alanine + UDP + H(+) [RHEA:31227]
Other members. Genes: ftsI (SD28_03450, A0A0A8E481), murE (SD28_06350, A0A0A8E4V8), murJ (SD28_02480, A0A0A8E4V9), SD28_04845 (A0A0A8EBP1)

Pathway: peptidoglycan biosynthesis (cell wall biogenesis) in Allofrancisella guangzhouensis.
